2754726.3 (emmamglass/ProbioticsAndWomensHealth): Riboflavin metabolism
Organism: Corynebacterium haematomassiliense
11 reactions and 13 genes.
The model file names no subsystems; reactions are grouped by the subsystem or pathway that their identifiers have in BiGG, VMH, KEGG or MetaCyc, so a group may be only a fragment of its pathway.
Identifiers like sco:SCO6058 are KEGG genes, often of other species, which seem to stand in for this genome's matching genes.

- NADP + 5-Amino-6--5-phosphoribitylaminouracil <=> NADPH + 5-Amino-6--5-phosphoribosylaminouracil + H+ in the cytosol. 5-Amino-6-(5-Phosphoribitylamino)Uracil:Nadp+ 1'-Oxidoreductase (EC 1.1.1.193), encoded by sco:SCO6058 or cuv:CUREI_06490.
- H2O + 5-Amino-6--5-phosphoribitylaminouracil => 4--1-D-Ribitylamino-5-aminouracil + Phosphate in the cytosol. 5-amino-6-(5-phosphoribitylamino)uracil phosphatase (EC 3.1.3.-, 3.1.3.104), encoded by acto:C3V41_08570 or erm:EYR00_04730 or tfl:RPIT_04470 or thep:DYI95_000730.
- 3-4-dihydroxy-2-butanone4-phosphate + 4--1-D-Ribitylamino-5-aminouracil => 2 H2O + Phosphate + H+ + 6-7-Dimethyl-8--1-D-ribityllumazine in the cytosol. 5-amino-6-(D-ribitylamino)uracil butanedionetransferase (EC 2.5.1.78), encoded by cuv:CUREI_06475.
- 2 6-7-Dimethyl-8--1-D-ribityllumazine + H+ => Riboflavin + 4--1-D-Ribitylamino-5-aminouracil in the cytosol. 6,7-Dimethyl-8-(1-D-ribityl)lumazine:6,7-dimethyl-8-(1-D-ribityl) (EC 2.5.1.9), encoded by cuv:CUREI_06485.
- Riboflavin + ATP <=> FMN + ADP in the cytosol. ATP:riboflavin 5'-phosphotransferase (EC 2.7.1.26), encoded by cuv:CUREI_07310 or sbr:SY1_23010.
- ATP + FMN => PPi + FAD in the cytosol. ATP:FMN adenylyltransferase (EC 2.7.7.2), encoded by cuv:CUREI_07310 or sbr:SY1_23010.
- H2O + FMN => Phosphate + H+ + Riboflavin in the cytosol. Fmn Hydrolase (EC 3.1.3.-, 3.1.3.102, 3.1.3.2), encoded by erm:EYR00_04730 or ica:Intca_2881 or tfl:RPIT_04470.
- CTP + Riboflavin <=> FMN + CDP in the cytosol. CTP:riboflavin 5'-phosphotransferase (EC 2.7.1.161), encoded by ccai:NAS2_0385.
- D-Ribulose5-phosphate => Formate + H+ + 3-4-dihydroxy-2-butanone4-phosphate in the cytosol. 3,4-Dihydroxy-2-butanone 4-phosphate synthase (EC 4.1.99.12), encoded by cuv:CUREI_06480.
- 3 H2O + GTP => PPi + Formate + 3 H+ + 2,5-Diamino-6-(5'-phosphoribosylamino)-4-pyrimidineone in the cytosol. GTP 7,8-8,9-dihydrolase (diphosphate-forming) (EC 3.5.4.25), encoded by cuv:CUREI_06480.
- 2,5-Diamino-6-(5'-phosphoribosylamino)-4-pyrimidineone + H2O + H+ => NH3 + 5-Amino-6--5-phosphoribosylaminouracil in the cytosol. 2,5-Diamino-6-hydroxy-4-(5-phosphoribosylamino)-pyrimidine 2-aminohydrolase (EC 3.5.4.26), encoded by cuv:CUREI_06490.